Organism: Candida albicans WO-1. Proteins placed by automatic annotation (unreviewed entries).

Sub-pathway: lanosterol from farnesyl diphosphate
Step 1 of 3: squalene synthase (EC 2.5.1.21). Genes: CAWG_05945 (C4YKE3)
  2 (2E,6E)-farnesyl diphosphate + NADH + H(+) = squalene + 2 diphosphate + NAD(+) [RHEA:32299]
  2 (2E,6E)-farnesyl diphosphate + NADPH + H(+) = squalene + 2 diphosphate + NADP(+) [RHEA:32295]
Step 2 of 3: squalene monooxygenase (EC 1.14.14.17). Genes: CAWG_00567 (C4YDH2)
  squalene + reduced [NADPH--hemoprotein reductase] + O2 = (S)-2,3-epoxysqualene + oxidized [NADPH--hemoprotein reductase] + H2O + H(+) [RHEA:25282]

Pathway: lanosterol biosynthesis (terpene metabolism) in Candida albicans WO-1.
